# Peroxisome - Gordonia bronchialis
KEGG pathway gbr04146
Organism: Gordonia bronchialis (Prokaryotes > Bacteria > Actinomycetota > Gordonia)
The steps and any description are KEGG's general ones. This genome's genes are matched to them by orthology.
Class: Cellular Processes > Transport and catabolism

Genes
- Gbro_3775: Alpha-methylacyl-CoA racemase [K01796; EC 5.1.99.4]
- Gbro_1022: acyl-CoA oxidase domain protein [K00232; EC 1.3.3.6]
- Gbro_0057: AMP-dependent synthetase and ligase [K01897; EC 6.2.1.3]
- Gbro_1988: AMP-dependent synthetase and ligase [K01897; EC 6.2.1.3]
- Gbro_3046: AMP-dependent synthetase and ligase [K01897; EC 6.2.1.3]
- Gbro_3498: NAD(+) diphosphatase [K03426; EC 3.6.1.22]
- Gbro_4399: Alkylglycerone-phosphate synthase [K00803; EC 2.5.1.26]
- Gbro_2518: isocitrate dehydrogenase, NADP-dependent [K00031; EC 1.1.1.42]
- Gbro_2863: pyruvate carboxyltransferase [K01640; EC 4.1.3.4]
- Gbro_2517: Catalase [K03781; EC 1.11.1.6]
- Gbro_0664: superoxide dismutase copper/zinc binding protein [K04565; EC 1.15.1.1]
- Gbro_0161: Superoxide dismutase [K04564; EC 1.15.1.1]
